DNA replication in Esox lucius

Class: Genetic information processing. Proteins placed by automatic annotation (unreviewed entries).

Member: ribonucleoside-diphosphate reductase (EC 1.17.4.1). Genes: RRM1 (A0A3P8XN54)
  a 2'-deoxyribonucleoside 5'-diphosphate + [thioredoxin]-disulfide + H2O = a ribonucleoside 5'-diphosphate + [thioredoxin]-dithiol [RHEA:23252]
